Butanoate metabolism in Brevibacillus laterosporus

Class: Lipid metabolism. Proteins placed by automatic annotation (unreviewed entries).

Other members. Genes: EEL30_04390 (A0A518V3V3), EEL30_20710 (A0A518VBX3)
